EMBL GEMs Clostridium chromiireducens DSM 23318: Transport, Inner Membrane
Organism: Clostridium chromiireducens DSM 23318
105 reactions and 67 genes.
The model file names no subsystems; reactions are grouped by the subsystem or pathway that their identifiers have in BiGG, VMH, KEGG or MetaCyc, so a group may be only a fragment of its pathway.

- 1,2-Diacyl-sn-glycerol (didodecanoyl, n-C12:0) [periplasm] → 1,2-Diacyl-sn-glycerol (didodecanoyl, n-C12:0) [cytosol]. 1,2 diacylglycerol transport via flipping (periplasm to cytoplasm, n-C12:0), no gene assigned.
- 1,2-Diacyl-sn-glycerol (ditetradecanoyl, n-C14:0) [periplasm] → 1,2-Diacyl-sn-glycerol (ditetradecanoyl, n-C14:0) [cytosol]. 1,2 diacylglycerol transport via flipping (periplasm to cytoplasm, n-C14:0), no gene assigned.
- 1,2-Diacyl-sn-glycerol (dihexadecanoyl, n-C16:0) [periplasm] → 1,2-Diacyl-sn-glycerol (dihexadecanoyl, n-C16:0) [cytosol]. 1,2 diacylglycerol transport via flipping (periplasm to cytoplasm, n-C16:0), no gene assigned.
- 1,2-Diacyl-sn-glycerol (dihexadec-9-enoyl, n-C16:1) [periplasm] → 1,2-Diacyl-sn-glycerol (dihexadec-9-enoyl, n-C16:1) [cytosol]. 1,2 diacylglycerol transport via flipping (periplasm to cytoplasm, n-C16:1), no gene assigned.
- 1,2-Diacyl-sn-glycerol (dioctadecanoyl, n-C18:0) [periplasm] → 1,2-Diacyl-sn-glycerol (dioctadecanoyl, n-C18:0) [cytosol]. 1,2 diacylglycerol transport via flipping (periplasm to cytoplasm, n-C18:0), no gene assigned.
- 1,2-Diacyl-sn-glycerol (dioctadec-11-enoyl, n-C18:1) [periplasm] → 1,2-Diacyl-sn-glycerol (dioctadec-11-enoyl, n-C18:1) [cytosol]. 1,2 diacylglycerol transport via flipping (periplasm to cytoplasm, n-C18:1), no gene assigned.
- 2-Acyl-sn-glycero-3-phosphoethanolamine (n-C12:0) [periplasm] → 2-Acyl-sn-glycero-3-phosphoethanolamine (n-C12:0) [cytosol]. 2-Acyl-sn-glycero-3-phosphoethanolamine (n-C12:0) transporter via facilitated diffusion (periplasm), no gene assigned.
- 2-Acyl-sn-glycero-3-phosphoethanolamine (n-C14:0) [periplasm] → 2-Acyl-sn-glycero-3-phosphoethanolamine (n-C14:0) [cytosol]. 2-Acyl-sn-glycero-3-phosphoethanolamine (n-C14:0) transporter via facilitated diffusion (periplasm), no gene assigned.
- 2-Acyl-sn-glycero-3-phosphoethanolamine (n-C16:0) [periplasm] → 2-Acyl-sn-glycero-3-phosphoethanolamine (n-C16:0) [cytosol]. 2-Acyl-sn-glycero-3-phosphoethanolamine (n-C16:0) transporter via facilitated diffusion (periplasm), no gene assigned.
- 2-Acyl-sn-glycero-3-phosphoethanolamine (n-C16:1) [periplasm] → 2-Acyl-sn-glycero-3-phosphoethanolamine (n-C16:1) [cytosol]. 2-Acyl-sn-glycero-3-phosphoethanolamine (n-C16:1) transporter via facilitated diffusion (periplasm), no gene assigned.
- 2-Acyl-sn-glycero-3-phosphoethanolamine (n-C18:0) [periplasm] → 2-Acyl-sn-glycero-3-phosphoethanolamine (n-C18:0) [cytosol]. 2-Acyl-sn-glycero-3-phosphoethanolamine (n-C18:0) transporter via facilitated diffusion (periplasm), no gene assigned.
- 2-Acyl-sn-glycero-3-phosphoethanolamine (n-C18:1) [periplasm] → 2-Acyl-sn-glycero-3-phosphoethanolamine (n-C18:1) [cytosol]. 2-Acyl-sn-glycero-3-phosphoethanolamine (n-C18:1) transporter via facilitated diffusion (periplasm), no gene assigned.
- 2-Acyl-sn-glycero-3-phosphoglycerol (n-C12:0) [periplasm] → 2-Acyl-sn-glycero-3-phosphoglycerol (n-C12:0) [cytosol]. 2-Acyl-sn-glycero-3-phosphoglycerol (n-C12:0) transporter via facilitated diffusion (periplasm), no gene assigned.
- H+ [periplasm] + 2-Dehydro-D-gluconate [periplasm] → H+ [cytosol] + 2-Dehydro-D-gluconate [cytosol]. 2DHGLCNkt tpp, encoded by WP_079438817.1.
- H+ [periplasm] + 4-Hydroxybenzaldehyde [periplasm] → H+ [cytosol] + 4-Hydroxybenzaldehyde [cytosol]. 4-hydroxybenzoaldehyde transport in via proton symport  (periplasm), no gene assigned.
- H+ [periplasm] + 4-Hydroxyphenylacetate [periplasm] → H+ [cytosol] + 4-Hydroxyphenylacetate [cytosol]. 4 hydroxyphenylacetate transport in via proton symport periplasm, encoded by WP_079439391.1.
- Acetoacetate [periplasm] + H+ [periplasm] ⇌ Acetoacetate [cytosol] + H+ [cytosol]. Acetoacetate transport via proton symport  (periplasm), encoded by WP_079441135.1.
- Phosphoenolpyruvate [cytosol] + N-Acetyl-D-glucosamine [periplasm] → N-Acetyl-D-glucosamine 6-phosphate [cytosol] + Pyruvate [cytosol]. N-Acetyl-D-glucosamine transport via PEP:Pyr PTS  (periplasm), encoded by WP_079438255.1 and WP_079439380.1.
- Adenine [periplasm] + H+ [periplasm] ⇌ Adenine [cytosol] + H+ [cytosol]. Adenine transport via proton symport (reversible) (periplasm), encoded by WP_079438710.1.
- Adenosine [periplasm] + H+ [periplasm] ⇌ Adenosine [cytosol] + H+ [cytosol]. Adenosine transport in via proton symport (periplasm), no gene assigned.
- ATP [cytosol] + H2O [cytosol] + D-Alanyl-D-alanine [periplasm] → ADP [cytosol] + D-Alanyl-D-alanine [cytosol] + H+ [cytosol] + Phosphate [cytosol]. D-alanyl-D-alanine (DalaDala) transport via ABC system (periplasm), no gene assigned.
- ATP [cytosol] + H2O [cytosol] + L-Arginine [periplasm] → ADP [cytosol] + L-Arginine [cytosol] + H+ [cytosol] + Phosphate [cytosol]. L-arginine transport via ABC system (periplasm) (EC 3.6.3.21), encoded by WP_079438490.1 and WP_079439755.1.
- Phosphoenolpyruvate [cytosol] + L-Ascorbate [periplasm] → L-ascorbate-6-phosphate [cytosol] + Pyruvate [cytosol]. L-ascorbate transport via PEP:Pyr PTS (periplasm), no gene assigned.
- L-Asparagine [periplasm] + H+ [periplasm] ⇌ L-Asparagine [cytosol] + H+ [cytosol]. L-asparagine reversible transport via proton symport (periplasm), no gene assigned.
- Arsenite [cytosol] + Sodium [periplasm] → Sodium [cytosol] + Arsenite [periplasm]. Arsenite transporter via sodium antiport (periplasm), encoded by WP_079442376.1.
- L-Aspartate [periplasm] + H+ [periplasm] → L-Aspartate [cytosol] + H+ [cytosol]. L-aspartate transport in via proton symport (periplasm), no gene assigned.
- Butyrate (n-C4:0) [periplasm] + H+ [periplasm] ⇌ Butyrate (n-C4:0) [cytosol] + H+ [cytosol]. Butyrate transport via proton symport, reversible (periplasm), encoded by WP_079441135.1.
- H+ [periplasm] + Benzaldehyde [periplasm] → H+ [cytosol] + Benzaldehyde [cytosol]. Benzaldehyde transport in via proton symport (periplasm), no gene assigned.
- ATP [cytosol] + H2O [cytosol] + Calcium [periplasm] → ADP [cytosol] + Calcium [cytosol] + H+ [cytosol] + Phosphate [cytosol]. Calcium transport via ABC system (periplasm) (EC 3.6.3.8), encoded by WP_079438134.1.
- 1,5-Diaminopentane [cytosol] + H+ [periplasm] + L-Lysine [periplasm] → H+ [cytosol] + L-Lysine [cytosol] + 1,5-Diaminopentane [periplasm]. Lysine/Cadaverine antiporter (periplasm), encoded by WP_079440508.1.
- Phosphoenolpyruvate [cytosol] + Cellobiose [extracellular space] → Pyruvate [cytosol] + 6pgg c [cytosol]. Cellobiose transport via PEPPyr PTS, encoded by (WP_079437670.1 and WP_079438255.1 and WP_079438670.1) or (WP_079437670.1 and WP_079438255.1 and WP_079438670.1 and WP_079438673.1 and WP_079438942.1).
- CO2 [periplasm] ⇌ CO2 [cytosol]. CO2 transporter via diffusion (periplasm), spontaneous (no gene).
- ATP [cytosol] + H2O [cytosol] + Chromate [periplasm] → ADP [cytosol] + H+ [cytosol] + Phosphate [cytosol] + Chromate [cytosol]. Chromate transport via ABC system (periplasm), encoded by WP_079440168.1 and WP_079440170.1 and WP_079440171.1 and WP_079440172.1.
- H+ [periplasm] + D Arabinose [cytosol] → H+ [cytosol] + D Arabinose [periplasm]. D-arabinose transport via proton antiport (periplasm), encoded by WP_079440342.1.
- Ethanol [periplasm] ⇌ Ethanol [cytosol]. Ethanol reversible transport via diffusion (periplasm), spontaneous (no gene).
- ATP [cytosol] + CoA [cytosol] + H+ [periplasm] + Isobutyrate [periplasm] → AMP [cytosol] + H+ [cytosol] + Diphosphate [cytosol] + Isobutyryl-CoA [cytosol]. Fatty-acid--CoA ligase (isobutanoate transport via vectoral Co-A coupling), encoded by WP_079441895.1.
- ATP [cytosol] + CoA [cytosol] + Butyrate (n-C4:0) [periplasm] + H+ [periplasm] → AMP [cytosol] + Butanoyl-CoA [cytosol] + H+ [cytosol] + Diphosphate [cytosol]. Fatty-acid--CoA ligase (butanoate transport via vectoral Co-A coupling), encoded by WP_079441895.1.
- ATP [cytosol] + CoA [cytosol] + H+ [periplasm] + 3-Methylbutanoic acid [periplasm] → AMP [cytosol] + H+ [cytosol] + Diphosphate [cytosol] + Isovaleryl-CoA [cytosol]. Fatty-acid--CoA ligase (isovalerate transport via vectoral Co-A coupling), encoded by WP_079441895.1.
- GTP [cytosol] + H2O [cytosol] + Fe2+ [periplasm] → Fe2+ [cytosol] + GDP [cytosol] + H+ [cytosol] + Phosphate [cytosol]. Iron (II) transport via ABC system (GTP) (periplasm), encoded by WP_079438154.1.
- GTP [cytosol] + H2O [cytosol] + Fe3+ [periplasm] → Fe3+ [cytosol] + GDP [cytosol] + H+ [cytosol] + Phosphate [cytosol]. Iron (III) transport via ABC system (GTP) (periplasm), encoded by WP_079438154.1.
- Phosphoenolpyruvate [cytosol] + D-Fructose [periplasm] → D-Fructose 6-phosphate [cytosol] + Pyruvate [cytosol]. Fructose transport via PEP:Pyr PTS (f6p generating) (periplasm), encoded by WP_079437920.1 and WP_079438255.1 and WP_079438851.1 and WP_079442186.1.
- ATP [cytosol] + H2O [cytosol] + D-Galactose [periplasm] → ADP [cytosol] + D-Galactose [cytosol] + H+ [cytosol] + Phosphate [cytosol]. D-galactose transport via ABC system (periplasm) (EC 3.6.3.17), encoded by (WP_079440365.1 and WP_079440369.1 and WP_079440370.1) or (WP_079440369.1 and WP_079440370.1 and WP_079440393.1) or (WP_079441601.1 and WP_079441602.1 and WP_079441603.1 and WP_079441604.1).
- D-Galactose [periplasm] + H+ [periplasm] → D-Galactose [cytosol] + H+ [cytosol]. D-galactose transport in via proton symport (periplasm), encoded by WP_079440027.1.
- D-Galacturonate [periplasm] + H+ [periplasm] ⇌ D-Galacturonate [cytosol] + H+ [cytosol]. D-galacturonate transport via proton symport, reversible (periplasm), no gene assigned.
- ATP [cytosol] + H2O [cytosol] + D-Glucose [periplasm] → ADP [cytosol] + D-Glucose [cytosol] + H+ [cytosol] + Phosphate [cytosol]. D-glucose transport via ABC system (periplasm) (EC 3.6.3.17), encoded by (WP_079440365.1 and WP_079440369.1 and WP_079440370.1) or (WP_079440369.1 and WP_079440370.1 and WP_079440393.1).
- Phosphoenolpyruvate [cytosol] + D-Glucose [periplasm] → D-Glucose 6-phosphate [cytosol] + Pyruvate [cytosol]. D-glucose transport via PEP:Pyr PTS (periplasm), encoded by (WP_079438255.1 and WP_079439381.1) or (WP_079437920.1 and WP_079438255.1 and WP_079438851.1 and WP_079442186.1).
- D-Glucose [periplasm] + H+ [periplasm] → D-Glucose [cytosol] + H+ [cytosol]. D-glucose transport in via proton symport (periplasm), encoded by WP_079440027.1.
- ATP [cytosol] + H2O [cytosol] + L-Glutamine [periplasm] → ADP [cytosol] + L-Glutamine [cytosol] + H+ [cytosol] + Phosphate [cytosol]. L-glutamine transport via ABC system (periplasm) (EC 3.6.3.21), encoded by (WP_079438490.1 and WP_079439755.1) or (WP_079438491.1 and WP_079439757.1 and WP_079440320.1) or (WP_079439755.1 and WP_079439757.1 and WP_079440320.1).
- Glycerol [cytosol] ⇌ Glycerol [periplasm]. Glycerol transport via channel (periplasm), spontaneous (no gene).
- Guanine [periplasm] + H+ [periplasm] → Guanine [cytosol] + H+ [cytosol]. Guanine transport in via proton symport (periplasm), encoded by WP_079438710.1.
- H2O [periplasm] ⇌ H2O [cytosol]. H2O transport via diffusion (periplasm), spontaneous (no gene).
- H2 [periplasm] ⇌ H2 [cytosol]. Hydrogen transport diffusion (periplasm), spontaneous (no gene).
- H+ [periplasm] + Hexanoate (n-C6:0) [periplasm] ⇌ H+ [cytosol] + Hexanoate (n-C6:0) [cytosol]. Hexanoate transport via proton symport, reversible (periplasm), encoded by WP_079441135.1.
- ATP [cytosol] + H2O [cytosol] + L-Histidine [periplasm] → ADP [cytosol] + H+ [cytosol] + L-Histidine [cytosol] + Phosphate [cytosol]. L-histidine transport via ABC system (periplasm) (EC 3.6.3.21), encoded by WP_079438490.1 and WP_079439755.1.
- H+ [periplasm] + L-Histidine [periplasm] ⇌ H+ [cytosol] + L-Histidine [cytosol]. L-histidine reversible transport via proton symport (periplasm), encoded by WP_079439377.1.
- H+ [periplasm] + Hypoxanthine [periplasm] → H+ [cytosol] + Hypoxanthine [cytosol]. Hypoxanthine transport in via proton symport (periplasm), encoded by WP_079438710.1.
- Lactose [cytosol] + H+ [periplasm] → H+ [cytosol] + Lactose [periplasm]. Lactose transport via proton aniport (periplasm), no gene assigned.
- ATP [cytosol] + H2O [cytosol] + L-Lysine [periplasm] → ADP [cytosol] + H+ [cytosol] + L-Lysine [cytosol] + Phosphate [cytosol]. L-lysine transport via ABC system (periplasm) (EC 3.6.3.21), encoded by WP_079438490.1 and WP_079439755.1.
- H+ [periplasm] + Melibiose [periplasm] → H+ [cytosol] + Melibiose [cytosol]. Melibiose transport in via symport (periplasm), encoded by WP_079439590.1 or WP_079441581.1.
- Methanol [periplasm] ⇌ Methanol [cytosol]. Methanol reversible transport via diffusion (periplasm), spontaneous (no gene).
- Formate [cytosol] + Oxalate [periplasm] ⇌ Oxalate [cytosol] + Formate [periplasm]. Oxalate:Formate antiporter (periplasm), encoded by WP_079441666.1.
- ATP [cytosol] + H2O [cytosol] + 1,2-ditetradecanoyl-sn-glycerol 3-phosphate [cytosol] → ADP [cytosol] + H+ [cytosol] + Phosphate [cytosol] + 1,2-ditetradecanoyl-sn-glycerol 3-phosphate [periplasm]. Phosphatidate transport via ABC system (n-C14:0, periplasm), encoded by WP_079437881.1 or WP_079440907.1.
- ATP [cytosol] + H2O [cytosol] + 1,2-dihexadecanoyl-sn-glycerol 3-phosphate [cytosol] → ADP [cytosol] + H+ [cytosol] + Phosphate [cytosol] + 1,2-dihexadecanoyl-sn-glycerol 3-phosphate [periplasm]. Phosphatidate transport via ABC system (n-C16:0, periplasm), encoded by WP_079437881.1 or WP_079440907.1.
- ATP [cytosol] + H2O [cytosol] + 1,2-dihexadec-9-enoyl-sn-glycerol 3-phosphate [cytosol] → ADP [cytosol] + H+ [cytosol] + Phosphate [cytosol] + 1,2-dihexadec-9-enoyl-sn-glycerol 3-phosphate [periplasm]. Phosphatidate transport via ABC system (n-C16:1, periplasm), encoded by WP_079437881.1 or WP_079440907.1.
- ATP [cytosol] + H2O [cytosol] + 1,2-dioctadecanoyl-sn-glycerol 3-phosphate [cytosol] → ADP [cytosol] + H+ [cytosol] + Phosphate [cytosol] + 1,2-dioctadecanoyl-sn-glycerol 3-phosphate [periplasm]. Phosphatidate transport via ABC system (n-C18:0, periplasm), encoded by WP_079437881.1 or WP_079440907.1.
- ATP [cytosol] + H2O [cytosol] + 1,2-dioctadec-11-enoyl-sn-glycerol 3-phosphate [cytosol] → ADP [cytosol] + H+ [cytosol] + Phosphate [cytosol] + 1,2-dioctadec-11-enoyl-sn-glycerol 3-phosphate [periplasm]. Phosphatidate transport via ABC system (n-C18:1, periplasm), encoded by WP_079437881.1 or WP_079440907.1.
- Sodium [periplasm] + Phenylacetic acid [periplasm] ⇌ Sodium [cytosol] + Phenylacetic acid [cytosol]. Phenylacetic acid transport via sodium symport MSF, no gene assigned.
- ATP [cytosol] + H2O [cytosol] + Phosphatidylethanolamine (didodecanoyl, n-C12:0) [cytosol] → ADP [cytosol] + H+ [cytosol] + Phosphate [cytosol] + Phosphatidylethanolamine (didodecanoyl, n-C12:0) [periplasm]. Phosphatidylethanolamine transport via ABC system (n-C12:0, periplasm), encoded by WP_079437881.1 or WP_079438481.1 or WP_079440907.1.
- ATP [cytosol] + H2O [cytosol] + Phosphatidylethanolamine (ditetradecanoyl, n-C14:0) [cytosol] → ADP [cytosol] + H+ [cytosol] + Phosphate [cytosol] + Phosphatidylethanolamine (ditetradecanoyl, n-C14:0) [periplasm]. Phosphatidylethanolamine transport via ABC system (n-C14:0, periplasm), encoded by WP_079437881.1 or WP_079440907.1.
- ATP [cytosol] + H2O [cytosol] + Phosphatidylethanolamine (dihexadecanoyl, n-C16:0) [cytosol] → ADP [cytosol] + H+ [cytosol] + Phosphate [cytosol] + Phosphatidylethanolamine (dihexadecanoyl, n-C16:0) [periplasm]. Phosphatidylethanolamine transport via ABC system (n-C16:0, periplasm), encoded by WP_079437881.1 or WP_079438481.1 or WP_079440907.1.
- ATP [cytosol] + H2O [cytosol] + Phosphatidylethanolamine (dihexadec-9enoyl, n-C16:1) [cytosol] → ADP [cytosol] + H+ [cytosol] + Phosphate [cytosol] + Phosphatidylethanolamine (dihexadec-9enoyl, n-C16:1) [periplasm]. Phosphatidylethanolamine transport via ABC system (n-C16:1, periplasm), encoded by WP_079437881.1 or WP_079438481.1 or WP_079440907.1.
- ATP [cytosol] + H2O [cytosol] + Phosphatidylethanolamine (dioctadecanoyl, n-C18:0) [cytosol] → ADP [cytosol] + H+ [cytosol] + Phosphate [cytosol] + Phosphatidylethanolamine (dioctadecanoyl, n-C18:0) [periplasm]. Phosphatidylethanolamine transport via ABC system (n-C18:0, periplasm), encoded by WP_079437881.1 or WP_079438481.1 or WP_079440907.1.
- ATP [cytosol] + H2O [cytosol] + Phosphatidylethanolamine (dioctadec-11-enoyl, n-C18:1) [cytosol] → ADP [cytosol] + H+ [cytosol] + Phosphate [cytosol] + Phosphatidylethanolamine (dioctadec-11-enoyl, n-C18:1) [periplasm]. Phosphatidylethanolamine transport via ABC system (n-C18:1, periplasm), encoded by WP_079437881.1 or WP_079438481.1 or WP_079440907.1.
- ATP [cytosol] + H2O [cytosol] + Phosphatidylglycerol (didodecanoyl, n-C12:0) [cytosol] → ADP [cytosol] + H+ [cytosol] + Phosphate [cytosol] + Phosphatidylglycerol (didodecanoyl, n-C12:0) [periplasm]. Phosphatidylglycerol transport via ABC system (n-C12:0, periplasm), encoded by WP_079437881.1 or WP_079440907.1.
- ATP [cytosol] + H2O [cytosol] + Phosphatidylglycerol (ditetradecanoyl, n-C14:0) [cytosol] → ADP [cytosol] + H+ [cytosol] + Phosphate [cytosol] + Phosphatidylglycerol (ditetradecanoyl, n-C14:0) [periplasm]. Phosphatidylglycerol transport via ABC system (n-C14:0, periplasm), encoded by WP_079437881.1 or WP_079440907.1.
- ATP [cytosol] + H2O [cytosol] + Phosphatidylglycerol (dihexadecanoyl, n-C16:0) [cytosol] → ADP [cytosol] + H+ [cytosol] + Phosphate [cytosol] + Phosphatidylglycerol (dihexadecanoyl, n-C16:0) [periplasm]. Phosphatidylglycerol transport via ABC system (n-C16:0, periplasm), encoded by WP_079437881.1 or WP_079440907.1.
- ATP [cytosol] + H2O [cytosol] + Phosphatidylglycerol (dihexadec-9-enoyl, n-C16:1) [cytosol] → ADP [cytosol] + H+ [cytosol] + Phosphate [cytosol] + Phosphatidylglycerol (dihexadec-9-enoyl, n-C16:1) [periplasm]. Phosphatidylglycerol transport via ABC system (n-C16:1, periplasm), encoded by WP_079437881.1 or WP_079440907.1.
- ATP [cytosol] + H2O [cytosol] + Phosphatidylglycerol (dioctadecanoyl, n-C18:0) [cytosol] → ADP [cytosol] + H+ [cytosol] + Phosphate [cytosol] + Phosphatidylglycerol (dioctadecanoyl, n-C18:0) [periplasm]. Phosphatidylglycerol transport via ABC system (n-C18:0, periplasm), encoded by WP_079437881.1 or WP_079440907.1.
- ATP [cytosol] + H2O [cytosol] + Phosphatidylglycerol (dioctadec-11-enoyl, n-C18:1) [cytosol] → ADP [cytosol] + H+ [cytosol] + Phosphate [cytosol] + Phosphatidylglycerol (dioctadec-11-enoyl, n-C18:1) [periplasm]. Phosphatidylglycerol transport via ABC system (n-C18:1, periplasm), encoded by WP_079437881.1 or WP_079440907.1.
- ATP [cytosol] + H2O [cytosol] + Phosphatidylglycerophosphate (didodecanoyl, n-C12:0) [cytosol] → ADP [cytosol] + H+ [cytosol] + Phosphate [cytosol] + Phosphatidylglycerophosphate (didodecanoyl, n-C12:0) [periplasm]. Phosphatidylglycerophosphate transport via ABC system (n-C12:0, periplasm), encoded by WP_079437881.1 or WP_079438481.1 or WP_079440907.1.
- ATP [cytosol] + H2O [cytosol] + Phosphatidylglycerophosphate (ditetradecanoyl, n-C14:0) [cytosol] → ADP [cytosol] + H+ [cytosol] + Phosphate [cytosol] + Phosphatidylglycerophosphate (ditetradecanoyl, n-C14:0) [periplasm]. Phosphatidylglycerophosphate transport via ABC system (n-C14:0, periplasm), encoded by WP_079437881.1 or WP_079440907.1.
- ATP [cytosol] + H2O [cytosol] + Phosphatidylglycerophosphate (dihexadecanoyl, n-C16:0) [cytosol] → ADP [cytosol] + H+ [cytosol] + Phosphate [cytosol] + Phosphatidylglycerophosphate (dihexadecanoyl, n-C16:0) [periplasm]. Phosphatidylglycerophosphate transport via ABC system (n-C16:0, periplasm), encoded by WP_079437881.1 or WP_079438481.1 or WP_079440907.1.
- ATP [cytosol] + H2O [cytosol] + Phosphatidylglycerophosphate (dihexadec-9-enoyl, n-C16:1) [cytosol] → ADP [cytosol] + H+ [cytosol] + Phosphate [cytosol] + Phosphatidylglycerophosphate (dihexadec-9-enoyl, n-C16:1) [periplasm]. Phosphatidylglycerophosphate transport via ABC system (n-C16:1, periplasm), encoded by WP_079437881.1 or WP_079438481.1 or WP_079440907.1.
- ATP [cytosol] + H2O [cytosol] + Phosphatidylglycerophosphate (dioctadecanoyl, n-C18:0) [cytosol] → ADP [cytosol] + H+ [cytosol] + Phosphate [cytosol] + Phosphatidylglycerophosphate (dioctadecanoyl, n-C18:0) [periplasm]. Phosphatidylglycerophosphate transport via ABC system (n-C18:0, periplasm), encoded by WP_079437881.1 or WP_079438481.1 or WP_079440907.1.
- ATP [cytosol] + H2O [cytosol] + Phosphatidylglycerophosphate (dioctadec-11-enoyl, n-C18:1) [cytosol] → ADP [cytosol] + H+ [cytosol] + Phosphate [cytosol] + Phosphatidylglycerophosphate (dioctadec-11-enoyl, n-C18:1) [periplasm]. Phosphatidylglycerophosphate transport via ABC system (n-C18:1, periplasm), encoded by WP_079437881.1 or WP_079438481.1 or WP_079440907.1.
- ATP [cytosol] + H2O [cytosol] + Protoheme [cytosol] → ADP [cytosol] + H+ [cytosol] + Phosphate [cytosol] + Protoheme [periplasm]. Protoheme transport via ABC system (periplasm) (EC 3.6.3.41), encoded by WP_079441057.1 and WP_079441059.1 and WP_079441063.1.
- H2O [cytosol] + Diphosphate [cytosol] → 2 Phosphate [cytosol] + H+ [periplasm]. Inorganic diphosphatase (one proton translocation) (periplasm) (EC 3.6.1.1), encoded by WP_079441259.1.
- Sodium [periplasm] + Propionate (n-C3:0) [periplasm] → Sodium [cytosol] + Propionate (n-C3:0) [cytosol]. Na+/Propionate symporter (periplasm), no gene assigned.
- H+ [periplasm] + L-Proline [periplasm] ⇌ H+ [cytosol] + L-Proline [cytosol]. L-proline reversible transport via proton symport (periplasm), encoded by WP_079441735.1.
- ATP [cytosol] + H2O [cytosol] + Putrescine [periplasm] → ADP [cytosol] + H+ [cytosol] + Phosphate [cytosol] + Putrescine [cytosol]. Putrescine transport via ABC system (periplasm) (EC 3.6.3.31), encoded by WP_079438847.1.
- H+ [periplasm] + Putrescine [periplasm] → H+ [cytosol] + Putrescine [cytosol]. Putrescine transport in via proton symport, encoded by WP_079438845.1.
- ATP [cytosol] + H2O [cytosol] + D-Ribose [periplasm] → ADP [cytosol] + H+ [cytosol] + Phosphate [cytosol] + D-Ribose [cytosol]. D-ribose transport via ABC system (periplasm) (EC 3.6.3.17), encoded by WP_079439853.1 or (WP_079441601.1 and WP_079441602.1 and WP_079441603.1) or (WP_079441601.1 and WP_079441602.1 and WP_079441603.1 and WP_079441604.1).
- ATP [cytosol] + H2O [cytosol] + Sulfite [periplasm] → ADP [cytosol] + H+ [cytosol] + Phosphate [cytosol] + Sulfite [cytosol]. Sulfite transport via ABC system (periplasm), encoded by WP_079440168.1 and WP_079440170.1 and WP_079440171.1 and WP_079440172.1.
- Phosphoenolpyruvate [cytosol] + Sucrose [periplasm] → Pyruvate [cytosol] + Sucrose 6-phosphate [cytosol]. Sucrose transport via PEP:Pyr  (periplasm), encoded by WP_079438114.1.
- ATP [cytosol] + H2O [cytosol] + Taurine [periplasm] → ADP [cytosol] + H+ [cytosol] + Phosphate [cytosol] + Taurine [cytosol]. Taurine transport via ABC system (periplasm) (EC 3.6.3.36), encoded by (WP_079440419.1 and WP_079440778.1 and WP_079440940.1) or (WP_079440419.1 and WP_079440939.1 and WP_079440940.1) or (WP_079440419.1 and WP_079440940.1 and WP_079441288.1) or (WP_079440939.1 and WP_079440940.1 and WP_079440941.1).
- H+ [periplasm] + L-Tyrosine [periplasm] ⇌ H+ [cytosol] + L-Tyrosine [cytosol]. L-tyrosine reversible transport via proton symport (periplasm), encoded by WP_079439377.1.
- H+ [periplasm] + 4-Hydroxybenzoate [periplasm] ⇌ 4-Hydroxybenzoate [cytosol] + H+ [cytosol]. UHBZ1t LPAREN pp RPAREN, no gene assigned.
- H+ [periplasm] + Uracil [periplasm] → H+ [cytosol] + Uracil [cytosol]. Uracil transport in via proton symport (periplasm), encoded by WP_079439512.1.
- ATP [cytosol] + H2O [cytosol] + D-Xylose [periplasm] → ADP [cytosol] + H+ [cytosol] + Phosphate [cytosol] + D-Xylose [cytosol]. D-xylose transport via ABC system (periplasm), encoded by WP_079441638.1 and WP_079441639.1 and WP_079441640.1.
- 4-Aminobutanoate [periplasm] + H+ [periplasm] → 4-Aminobutanoate [cytosol] + H+ [cytosol]. 4-aminobutyrate transport in via proton symport (periplasm), encoded by WP_079441735.1.
- 4-Aminobutanoate [cytosol] + L-Glutamate [periplasm] ⇌ L-Glutamate [cytosol] + 4-Aminobutanoate [periplasm]. 4-aminobutyrate/glutamate antiport (periplasm), no gene assigned.
- H+ [periplasm] + Arsenate [periplasm] ⇌ Arsenate [cytosol] + H+ [cytosol]. Arsenate reversible transport via symport (periplasm), no gene assigned.
- Arsenate [cytosol] + Sodium [periplasm] → Sodium [cytosol] + Arsenate [periplasm]. Arsenate transporter via sodium antiport (periplasm), encoded by WP_079442376.1.
- ATP [cytosol] + H2O [cytosol] + L-Cysteine [periplasm] → ADP [cytosol] + L-Cysteine [cytosol] + H+ [cytosol] + Phosphate [cytosol]. L-cysteine uptake via ABC system (periplasm) (EC 3.6.3.21), encoded by WP_079438489.1 and WP_079438491.1 and WP_079440320.1.
- L-Cysteine [cytosol] → L-Cysteine [periplasm]. L-cysteine export via facilitated transport, encoded by WP_079438219.1 or WP_079440021.1.